Organism: Beta vulgaris
Source: MapMan bin assignment (PLAZA 5.0)

Genes assigned to this bin (1):
- EL10Ac6g15681

MapMan bin: RNA processing > organelle machinery > RNA modification > C-to-U RNA editing > PPR-type RNA editing factor activities > RNA editing factor (ELI1)
Identifier: 16.11.3.3.4.47
Parent bin: RNA processing > organelle machinery > RNA modification > C-to-U RNA editing > PPR-type RNA editing factor activities
